Plant cellulose biosynthesis in Physcomitrium patens

Class: Glycan metabolism. Proteins placed by automatic annotation (unreviewed entries).

Member: cellulose synthase (UDP-forming) (EC 2.4.1.12). Genes: LOC112285828 (A9RGN5), LOC112276250 (A9RUW7), LOC112286966 (A9TE97), CesA8 (Q06FC6), CesA7 (Q06FC7), CesA6 (Q06FC8), CesA5 (Q06FC9), CesA4 (Q06FD0), LOC112286893 (A0A2K1K2V6)
  [(1->4)-beta-D-glucosyl](n) + UDP-alpha-D-glucose = [(1->4)-beta-D-glucosyl](n+1) + UDP + H(+) [RHEA:19929]
Other members. Genes: LOC112292510 (A0A7I4B5L0), LOC112280291 (A0A7I4FN01), LOC112286610 (A0A7I4FWA0)
